Pathway: Valine, leucine and isoleucine biosynthesis - Leuconostoc koreense
KEGG pathway lkn00290
Organism: Leuconostoc koreense (Prokaryotes > Bacteria > Bacilli > Leuconostoc)
Projected from a reference pathway through KEGG orthologs, so not all of it need apply to this organism.
Only part of this genome's gene assignments is listed here.
Class: Metabolism > Amino acid metabolism

[Leucine biosynthesis, 2-oxoisovalerate => 2-oxoisocaproate (module M00432, complete in this genome)]
1) 3-Methyl-2-oxobutanoic acid + Acetyl-CoA => alpha-Isopropylmalate. Reaction R01213.
2) alpha-Isopropylmalate <=> (2R,3S)-3-Isopropylmalate. alpha-Isopropylmalate <=> 2-Isopropylmaleate + H2O (R03968, EC 4.2.1.33). Catalysed by 3-isopropylmalate/(R)-2-methylmalate dehydratase large subunit: leuC (FGL74_04420); 3-isopropylmalate/(R)-2-methylmalate dehydratase small subunit: leuD (FGL74_04415). Then: (2R,3S)-3-Isopropylmalate <=> 2-Isopropylmaleate + H2O (R04001, EC 4.2.1.33). Catalysed by 3-isopropylmalate/(R)-2-methylmalate dehydratase large subunit: leuC; 3-isopropylmalate/(R)-2-methylmalate dehydratase small subunit: leuD.
3) (2R,3S)-3-Isopropylmalate => 4-Methyl-2-oxopentanoate. (2R,3S)-3-Isopropylmalate + NAD+ <=> (2S)-2-Isopropyl-3-oxosuccinate + NADH + H+ (R04426, EC 1.1.1.85). Catalysed by 3-isopropylmalate dehydrogenase: leuB (FGL74_04425). Then: 4-Methyl-2-oxopentanoate + CO2 <=> (2S)-2-Isopropyl-3-oxosuccinate (R01652). Non-enzymatic.

[Isoleucine biosynthesis, pyruvate => 2-oxobutanoate (module M00535, partly present)]
1) Pyruvate => (R)-2-Methylmalate. Reaction R07399.
2) (R)-2-Methylmalate => 2-Methylmaleate. (R)-2-Methylmalate <=> 2-Methylmaleate + H2O (R03896, EC 4.2.1.35). Catalysed by 3-isopropylmalate/(R)-2-methylmalate dehydratase large subunit: leuC; 3-isopropylmalate/(R)-2-methylmalate dehydratase small subunit: leuD.
3) 2-Methylmaleate => D-erythro-3-Methylmalate. 2-Methylmaleate + H2O <=> D-erythro-3-Methylmalate (R03898, EC 4.2.1.35). Catalysed by 3-isopropylmalate/(R)-2-methylmalate dehydratase large subunit: leuC; 3-isopropylmalate/(R)-2-methylmalate dehydratase small subunit: leuD.
4) D-erythro-3-Methylmalate => 2-Oxobutanoate. 2-Oxobutanoate + CO2 + NADH + H+ <=> D-erythro-3-Methylmalate + NAD+ (R00994, EC 1.1.1.85). Catalysed by 3-isopropylmalate dehydrogenase: leuB.

[Further reactions]
  Pyruvate => (S)-2-Acetolactate. (S)-2-Acetolactate + CO2 <=> 2 Pyruvate (R00226, EC 2.2.1.6). Catalysed by acetolactate synthase I/II/III large subunit: alsS (FGL74_07110).
  2-Oxobutanoate => (S)-2-Aceto-2-hydroxybutanoate. Pyruvate + 2-Oxobutanoate <=> (S)-2-Aceto-2-hydroxybutanoate + CO2 (R08648, EC 2.2.1.6). Catalysed by acetolactate synthase I/II/III large subunit: alsS.

[Modules complete in this genome]
  Leucine biosynthesis, 2-oxoisovalerate => 2-oxoisocaproate (M00432)
